UDP-alpha-D-xylose biosynthesis in Fistulifera solaris

Class: Nucleotide-sugar biosynthesis. Proteins placed by automatic annotation (unreviewed entries).

Sub-pathway: UDP-alpha-D-xylose from UDP-alpha-D-glucuronate
Step 1 of 1: UDP-glucuronate decarboxylase (EC 4.1.1.35). Genes: FisN_15Lh255 (A0A1Z5JBG9), FisN_15Hh255 (A0A1Z5JFS5)
  UDP-alpha-D-glucuronate + H(+) = UDP-alpha-D-xylose + CO2 [RHEA:23916]
